spermidine hydroxycinnamic acid conjugates biosynthesis

Organism: Cannabis sativa Purple Kush
Source: Csativa_pkCyc enzyme list, placed on PMN pathways by enzyme name (computationally predicted pathway/genome database)

Steps:
1. 3 (E)-4-coumaroyl-CoA + spermidine => 3 H+ + tricoumaroyl spermidine + 3 coenzyme A (EC 2.3.1.M34; RXN-11257)
   enzyme: spermidine:4-coumaroyl-CoA N-acyltransferase, encoded by PK08283.1, PK21696.1, PK14775.1, PK03390.1, PK27437.1
2. tricoumaroyl spermidine + 3 reduced two electron carrier + 3 dioxygen => tricaffeoyl spermidine + 3 oxidized electron carrier + 3 H2O (EC 1.14.99; RXN-11260)
   no enzyme is linked to this step in the database
3. 3 (E)-caffeoyl-CoA + spermidine => 3 H+ + 3 coenzyme A + tricaffeoyl spermidine (EC 2.3.1.M34; RXN-11258)
   enzyme: spermidine:caffeoyl-CoA N-acyltransferase, encoded by PK08283.1, PK21696.1, PK14775.1, PK03390.1, PK27437.1
4. 3 S-adenosyl-L-methionine + tricaffeoyl spermidine => 3 H+ + triferuloyl spermidine + 3 S-adenosyl-L-homocysteine (EC 2.1.1; RXN-11261)
   no enzyme is linked to this step in the database
   follows step 2
5. 3 feruloyl-CoA + spermidine => 3 H+ + 3 coenzyme A + triferuloyl spermidine (EC 2.3.1.M34; RXN-11259)
   enzyme: spermidine:feruloyl-CoA N-acyltransferase, encoded by PK08283.1, PK21696.1, PK14775.1, PK03390.1, PK27437.1
6. triferuloyl spermidine + 3 dioxygen + 3 reduced two electron carrier => trihydroxyferuloyl spermidine + 3 H2O + 3 oxidized electron carrier (EC 1.14.99; RXN-11262)
   no enzyme is linked to this step in the database
   follows step 4
7. S-adenosyl-L-methionine + trihydroxyferuloyl spermidine => H+ + dihydroxyferuloyl-sinapoyl spermidine + S-adenosyl-L-homocysteine (EC 2.1.1; RXN-11263)
   no enzyme is linked to this step in the database

Genes (5): PK08283.1, PK21696.1, PK14775.1, PK03390.1, PK27437.1

Identifier: PWY-6442
Synonyms: spermidine phenylpropanoid conjugates biosynthesis; polyamine conjugates biosynthesis
Pathway class: Nitrogen-Containing Secondary Compound Biosynthesis
Evidence in the reference record: experimental
References: PMID 19077165, 19762055

Summary (from the reference record of this pathway):
Polyamine hydroxycinnamic acid conjugates (polyamine phenylpropanoid conjugates) belong to the larger group of hydroxycinnamic acid amides. Polyamine conjugates have been identified in flowers of many plant species. Their exact role has not been proved. They may offer pollen grains protection against environmental stresses such as UV irradiation as well as pathogen attack. The accumulation of polyamine conjugates in pollen has also been associated with fertility. Dihydroxyferuloyl-sinapoyl spermidine is the predominant polyamine conjugate found in Arabidopsis flowers buds [PMID 19077165]. The biosynthetic pathway leading to this spermidine conjugate has only been proposed recently. Biochemical and genetic data demonstrated the involvement of a spermidine hydroxycinnamoyl transferase (SHT), an O-methyltransferase (TSM1), and a cytochrome P450 monooxygenase (CYP98A8). Similar gene expression profiles were found for SHT, TSM1 and CYP98A8.
